3-phosphoinositide biosynthesis in Penicillium vulpinum
Subsystem of Pvulpinum (Penicillium-GEMs), a genome-scale metabolic model of Penicillium vulpinum. It holds 3 reactions and 4 genes.
The model file names no subsystems; reactions are grouped by the subsystem or pathway that their identifiers have in BiGG, VMH, KEGG or MetaCyc, so a group may be only a fragment of its pathway.

reaction | equation | compartment | EC | gene rule | PMID
no name ENZRXN-17012 | an L-1-phosphatidyl-inositol + ATP -> ADP + H+ + a 1-phosphatidyl-1D-myo-inositol 3-phosphate | CCO-CYTOSOL | - | (PENSP8T00000002397) and (PENSP8T00000006339) | -
no name ENZRXN66-686 | ATP + a 1-phosphatidyl-1D-myo-inositol 3-phosphate -> 1-phosphatidyl-1D-myo-inositol 3,5-bisphosphate + ADP + H+ | CCO-CYTOSOL | - | PENSP8T00000008077 | -
no name ENZRXN-17114 | 1-phosphatidyl-1D-myo-inositol 3,5-bisphosphate + H2O -> phosphate + a 1-phosphatidyl-1D-myo-inositol 3-phosphate | CCO-CYTOSOL | - | PENSP8T00000008449 | -